allantoin degradation to ureidoglycolate II (ammonia producing)

Organism: Cicer arietinum ICC4958
Source: Carietinum_icc4958Cyc enzyme list, placed on PMN pathways by enzyme name (computationally predicted pathway/genome database)

Reaction steps:
1. (S)-(+)-allantoin [out] + H+ [out] => (S)-(+)-allantoin [in] + H+ [in] (TRANS-RXN0-444; location: inner membrane (sensu Gram-negative Bacteria))
   no enzyme is linked to this step in the database
2. (S)-(+)-allantoin + H2O => H+ + allantoate (EC 3.5.2.5; ALLANTOINASE-RXN)
   enzyme: allantoinase, encoded by Ca_02675, Ca_28614
3. 2 H+ + allantoate + H2O => (S)-ureidoglycine + ammonium + CO2 (EC 3.5.3.9; ALLANTOATE-DEIMINASE-RXN)
   enzyme: allantoate amidohydrolase, encoded by Ca_05057
4. (S)-ureidoglycine + H2O => (S)-ureidoglycolate + ammonium (EC 3.5.3.26; URUR-RXN)
   enzyme: (S)-ureidoglycine aminohydrolase, encoded by Ca_20905

Genes (4): Ca_02675, Ca_28614, Ca_05057, Ca_20905

Identifier: PWY-5698
Pathway class: Allantoin Degradation
Part of: allantoin degradation to glyoxylate II
Evidence in the reference record: experimental

Summary (from the reference record of this pathway):
Many organisms that degrade (S)-(+)-allantoin do so with the concomitant production of ammonia. There are two steps in which ammonia can form during allantoin degradation, and the first of them is the conversion of allantoate to (S)-ureidoglycolate by the enzyme allantoate amidohydrolase, which occurs via the intermediate a (-)-ureidoglycine. Other organisms can perform this conversion in a single step with production of urea (see allantoin degradation to ureidoglycolate I (urea producing)).
